One subsystem of EMBL GEMs Pseudophaeobacter arcticus DSM 23566, a genome-scale metabolic model of Pseudophaeobacter arcticus DSM 23566: 57 reactions and 45 genes.
The model file names no subsystems; reactions are grouped by the subsystem or pathway that their identifiers have in BiGG, VMH, KEGG or MetaCyc, so a group may be only a fragment of its pathway.

1. Acyl-CoA dehydrogenase (butanoyl-CoA), EC 1.3.99.3
   Butanoyl-CoA + Flavin adenine dinucleotide oxidized ⇌ Crotonoyl-CoA + Flavin adenine dinucleotide reduced  (cytosol)
   Genes: WP_027238505.1 or WP_027238799.1 or WP_027239276.1 or WP_027240284.1 or WP_027240318.1 or WP_027240472.1 or WP_036783938.1 or WP_036784107.1

2. 3-hydroxyacyl-CoA dehydratase (3-hydroxybutanoyl-CoA), EC 4.2.1.55
   (S)-3-Hydroxybutanoyl-CoA ⇌ Crotonoyl-CoA + H2O  (cytosol)
   Genes: WP_027238528.1 or WP_027238543.1 or WP_027238567.1 or WP_027238798.1 or WP_027240124.1 or WP_027241452.1 or WP_027241988.1 or WP_036784110.1 or WP_051360495.1

3. Acyl-CoA dehydrogenase (hexanoyl-CoA), EC 1.3.99.3
   Flavin adenine dinucleotide oxidized + Hexanoyl-CoA (n-C6:0CoA) ⇌ Flavin adenine dinucleotide reduced + Trans-Hex-2-enoyl-CoA  (cytosol)
   Genes: WP_027238505.1 or WP_027238799.1 or WP_027239276.1 or WP_027240284.1 or WP_027240318.1 or WP_027240472.1 or WP_036783938.1 or WP_036784107.1

4. 3-hydroxyacyl-CoA dehydratase (3-hydroxyhexanoyl-CoA), EC 4.2.1.74
   (S)-3-Hydroxyhexanoyl-CoA ⇌ H2O + Trans-Hex-2-enoyl-CoA  (cytosol)
   Genes: WP_027238528.1 or WP_027238543.1 or WP_027238567.1 or WP_027238798.1 or WP_027240124.1 or WP_027241988.1 or WP_036784110.1 or WP_051360495.1

5. Acyl-CoA dehydrogenase (octanoyl-CoA), EC 1.3.99.3
   Flavin adenine dinucleotide oxidized + Octanoyl-CoA (n-C8:0CoA) ⇌ Flavin adenine dinucleotide reduced + Trans-Oct-2-enoyl-CoA  (cytosol)
   Genes: WP_027238505.1 or WP_027238799.1 or WP_027239276.1 or WP_027240284.1 or WP_027240318.1 or WP_027240472.1 or WP_036784107.1

6. 3-hydroxyacyl-CoA dehydratase (3-hydroxyoctanoyl-CoA), EC 4.2.1.74
   (S)-3-Hydroxyoctanoyl-CoA ⇌ H2O + Trans-Oct-2-enoyl-CoA  (cytosol)
   Genes: WP_027238528.1 or WP_027238543.1 or WP_027238567.1 or WP_027238798.1 or WP_027240124.1 or WP_027241988.1 or WP_036784110.1 or WP_051360495.1

7. Acyl-CoA dehydrogenase (dodecanoyl-CoA), EC 1.3.99.3
   Dodecanoyl-CoA (n-C12:0CoA) + Flavin adenine dinucleotide oxidized → Trans-Dodec-2-enoyl-CoA + Flavin adenine dinucleotide reduced  (cytosol)
   Genes: WP_027238505.1 or WP_027238799.1 or WP_027239276.1 or WP_027240284.1 or WP_027240318.1 or WP_027240472.1 or WP_036784107.1

8. 3-hydroxyacyl-CoA dehydratase (3-hydroxydodecanoyl-CoA), EC 4.2.1.74
   (S)-3-Hydroxydodecanoyl-CoA ⇌ Trans-Dodec-2-enoyl-CoA + H2O  (cytosol)
   Genes: WP_027238528.1 or WP_027238543.1 or WP_027238567.1 or WP_027238798.1 or WP_027240124.1 or WP_027241988.1 or WP_036784110.1 or WP_051360495.1

9. Acyl-CoA dehydrogenase (tetradecanoyl-CoA), EC 1.3.99.3
   Flavin adenine dinucleotide oxidized + Tetradecanoyl-CoA (n-C14:0CoA) ⇌ Flavin adenine dinucleotide reduced + Trans-Tetradec-2-enoyl-CoA  (cytosol)
   Genes: WP_027238505.1 or WP_027238799.1 or WP_027239276.1 or WP_027240284.1 or WP_027240318.1 or WP_027240472.1 or WP_036784107.1

10. 3-cis-2-trans-enoyl-CoA isomerase, EC 5.3.3.8
   Tetradecenoyl-CoA (n-C14:1CoA) ⇌ Trans-Tetradec-2-enoyl-CoA  (cytosol)
   Genes: WP_027238528.1 or WP_027238543.1 or WP_027238567.1 or WP_027240124.1 or WP_027240471.1 or WP_036784110.1 or WP_051360495.1

11. 3-hydroxyacyl-CoA dehydratase (3-hydroxytetradecanoyl-CoA), EC 4.2.1.74
   (S)-3-Hydroxytetradecanoyl-CoA ⇌ H2O + Trans-Tetradec-2-enoyl-CoA  (cytosol)
   Genes: WP_027238528.1 or WP_027238543.1 or WP_027238567.1 or WP_027238798.1 or WP_027240124.1 or WP_027241988.1 or WP_036784110.1 or WP_051360495.1

12. Acyl-CoA dehydrogenase (octadecanoyl-CoA)
   Flavin adenine dinucleotide oxidized + Stearoyl-CoA (n-C18:0CoA) ⇌ Flavin adenine dinucleotide reduced + Trans-Octadec-2-enoyl-CoA  (cytosol)
   Genes: WP_027238505.1 or WP_027238799.1 or WP_027239276.1 or WP_027240284.1 or WP_027240318.1 or WP_027240472.1 or WP_036784107.1

13. 3-cis-2-trans-enoyl-CoA isomerase, EC 5.3.3.8
   Octadecenoyl-CoA (n-C18:1CoA) ⇌ Trans-Octadec-2-enoyl-CoA  (cytosol)
   Genes: WP_027238528.1 or WP_027238543.1 or WP_027238567.1 or WP_027240124.1 or WP_027240471.1 or WP_036784110.1 or WP_051360495.1

14. 3-hydroxyacyl-CoA dehydratase (3-hydroxyoctadecanoyl-CoA), EC 4.2.1.134
   (S)-3-Hydroxyoctadecanoyl-CoA ⇌ H2O + Trans-Octadec-2-enoyl-CoA  (cytosol)
   Genes: WP_027238528.1 or WP_027238543.1 or WP_027238567.1 or WP_027240124.1 or WP_036784110.1 or WP_051360495.1

15. 3-cis-2-trans-enoyl-CoA isomerase, EC 5.3.3.8
   Hexadecenoyl-CoA (n-C16:1CoA) ⇌ Trans-Hexadec-2-enoyl-CoA  (cytosol)
   Genes: WP_027238528.1 or WP_027238543.1 or WP_027238567.1 or WP_027240124.1 or WP_027240471.1 or WP_036784110.1 or WP_051360495.1

16. Acyl-CoA dehydrogenase (hexadecanoyl-CoA), EC 1.3.99.3
   Flavin adenine dinucleotide oxidized + Palmitoyl-CoA (n-C16:0CoA) ⇌ Flavin adenine dinucleotide reduced + Trans-Hexadec-2-enoyl-CoA  (cytosol)
   Genes: WP_027238505.1 or WP_027238799.1 or WP_027239276.1 or WP_027240284.1 or WP_027240318.1 or WP_027240472.1 or WP_036784107.1

17. 3-hydroxyacyl-CoA dehydratase (3-hydroxyhexadecanoyl-CoA), EC 4.2.1.74
   (S)-3-Hydroxyhexadecanoyl-CoA ⇌ H2O + Trans-Hexadec-2-enoyl-CoA  (cytosol)
   Genes: WP_027238528.1 or WP_027238543.1 or WP_027238567.1 or WP_027238798.1 or WP_027240124.1 or WP_027241988.1 or WP_036784110.1 or WP_051360495.1

18. Acetyl-CoA C-acetyltransferase, EC 2.3.1.9
   2 Acetyl-CoA ⇌ Acetoacetyl-CoA + Coenzyme A  (cytosol)
   Genes: WP_027238509.1 or WP_027238802.1 or WP_027239881.1 or WP_027241451.1 or WP_027241467.1 or WP_027241533.1

19. 3-hydroxyacyl-CoA dehydrogenase (acetoacetyl-CoA), EC 1.1.1.35
   Acetoacetyl-CoA + H+ + Nicotinamide adenine dinucleotide - reduced ⇌ (S)-3-Hydroxybutanoyl-CoA + Nicotinamide adenine dinucleotide  (cytosol)
   Genes: WP_027238430.1 or WP_027238798.1 or WP_027242519.1

20. 3-hydroxyacyl-CoA dehydrogenase (acetoacetyl-CoA), EC 1.1.1.35
   (S)-3-Hydroxybutanoyl-CoA + Nicotinamide adenine dinucleotide → Acetoacetyl-CoA + H+ + Nicotinamide adenine dinucleotide - reduced  (cytosol)
   Genes: WP_027240471.1 or WP_027240634.1 or WP_027241452.1

21. 3-ketoacyl-CoA thiolase, EC 2.3.1.9
   Acetoacetyl-CoA + Coenzyme A → 2 Acetyl-CoA  (cytosol)
   Genes: WP_027242282.1

22. Acetyl-CoA C-acyltransferase (butanoyl-CoA) (r), EC 2.3.1.9
   Acetyl-CoA + Butanoyl-CoA ⇌ 3-Oxohexanoyl-CoA + Coenzyme A  (cytosol)
   Genes: WP_027239881.1 or WP_027241533.1

23. 3-hydroxyacyl-CoA dehydrogenase (3-oxohexanoyl-CoA), EC 1.1.1.35
   3-Oxohexanoyl-CoA + H+ + Nicotinamide adenine dinucleotide - reduced ⇌ (S)-3-Hydroxyhexanoyl-CoA + Nicotinamide adenine dinucleotide  (cytosol)
   Genes: WP_027238430.1 or WP_027238798.1 or WP_027242519.1

24. 3-hydroxyacyl-CoA dehydrogenase (3-oxohexanoyl-CoA), EC 1.1.1.35
   (S)-3-Hydroxyhexanoyl-CoA + Nicotinamide adenine dinucleotide → 3-Oxohexanoyl-CoA + H+ + Nicotinamide adenine dinucleotide - reduced  (cytosol)
   Genes: WP_027240471.1 or WP_027240634.1

25. Acetyl-CoA C-acyltransferase (hexanoyl-CoA) (r), EC 2.3.1.9
   Acetyl-CoA + Hexanoyl-CoA (n-C6:0CoA) ⇌ 3-Oxooctanoyl-CoA + Coenzyme A  (cytosol)
   Genes: WP_027239881.1

26. 3-hydroxyacyl-CoA dehydrogenase (3-oxooctanoyl-CoA), EC 1.1.1.35
   3-Oxooctanoyl-CoA + H+ + Nicotinamide adenine dinucleotide - reduced ⇌ (S)-3-Hydroxyoctanoyl-CoA + Nicotinamide adenine dinucleotide  (cytosol)
   Genes: WP_027238430.1 or WP_027238798.1 or WP_027242519.1

27. 3-hydroxyacyl-CoA dehydrogenase (3-oxooctanoyl-CoA), EC 1.1.1.35
   (S)-3-Hydroxyoctanoyl-CoA + Nicotinamide adenine dinucleotide → 3-Oxooctanoyl-CoA + H+ + Nicotinamide adenine dinucleotide - reduced  (cytosol)
   Genes: WP_027240471.1 or WP_027240634.1

28. Acetyl-CoA C-acyltransferase (octanoyl-CoA) (r), EC 2.3.1.9
   Acetyl-CoA + Octanoyl-CoA (n-C8:0CoA) ⇌ 3-Oxodecanoyl-CoA + Coenzyme A  (cytosol)
   Genes: WP_027239881.1

29. 3-hydroxyacyl-CoA dehydrogenase (3-oxodecanoyl-CoA), EC 1.1.1.35
   3-Oxodecanoyl-CoA + H+ + Nicotinamide adenine dinucleotide - reduced ⇌ (S)-3-Hydroxydecanoyl-CoA + Nicotinamide adenine dinucleotide  (cytosol)
   Genes: WP_027238430.1 or WP_027238798.1 or WP_027242519.1

30. 3-hydroxyacyl-CoA dehydratase (3-hydroxydecanoyl-CoA), EC 4.2.1.74
   (S)-3-Hydroxydecanoyl-CoA ⇌ Trans-Dec-2-enoyl-CoA + H2O  (cytosol)
   Genes: WP_027238528.1 or WP_027238543.1 or WP_027238567.1 or WP_027238798.1 or WP_027240124.1 or WP_027241988.1 or WP_036784110.1 or WP_051360495.1

31. Acyl-CoA dehydrogenase (decanoyl-CoA), EC 1.3.99.3
   Decanoyl-CoA (n-C10:0CoA) + Flavin adenine dinucleotide oxidized ⇌ Trans-Dec-2-enoyl-CoA + Flavin adenine dinucleotide reduced  (cytosol)
   Genes: WP_027238505.1 or WP_027238799.1 or WP_027239276.1 or WP_027240284.1 or WP_027240318.1 or WP_027240472.1 or WP_036784107.1

32. 3-hydroxyacyl-CoA dehydrogenase (3-oxodecanoyl-CoA), EC 1.1.1.35
   (S)-3-Hydroxydecanoyl-CoA + Nicotinamide adenine dinucleotide → 3-Oxodecanoyl-CoA + H+ + Nicotinamide adenine dinucleotide - reduced  (cytosol)
   Genes: WP_027240471.1 or WP_027240634.1

33. Acetyl-CoA C-acyltransferase (dodecanoyl-CoA) (r), EC 2.3.1.9
   Acetyl-CoA + Dodecanoyl-CoA (n-C12:0CoA) ⇌ 3-Oxotetradecanoyl-CoA + Coenzyme A  (cytosol)
   Genes: WP_027239881.1

34. 3-hydroxyacyl-CoA dehydrogenase (3-oxotetradecanoyl-CoA), EC 1.1.1.35
   3-Oxotetradecanoyl-CoA + H+ + Nicotinamide adenine dinucleotide - reduced ⇌ (S)-3-Hydroxytetradecanoyl-CoA + Nicotinamide adenine dinucleotide  (cytosol)
   Genes: WP_027238430.1 or WP_027238798.1 or WP_027242519.1

35. 3-hydroxyacyl-CoA dehydrogenase (3-oxotetradecanoyl-CoA), EC 1.1.1.35
   (S)-3-Hydroxytetradecanoyl-CoA + Nicotinamide adenine dinucleotide → 3-Oxotetradecanoyl-CoA + H+ + Nicotinamide adenine dinucleotide - reduced  (cytosol)
   Genes: WP_027240471.1 or WP_027240634.1

36. Acetyl-CoA C-acyltransferase (tetradecanoyl-CoA) (r), EC 2.3.1.9
   Acetyl-CoA + Tetradecanoyl-CoA (n-C14:0CoA) ⇌ 3-Oxohexadecanoyl-CoA + Coenzyme A  (cytosol)
   Genes: WP_027239881.1

37. 3-hydroxyacyl-CoA dehydrogenase (3-oxohexadecanoyl-CoA), EC 1.1.1.35
   3-Oxohexadecanoyl-CoA + H+ + Nicotinamide adenine dinucleotide - reduced ⇌ (S)-3-Hydroxyhexadecanoyl-CoA + Nicotinamide adenine dinucleotide  (cytosol)
   Genes: WP_027238430.1 or WP_027238798.1 or WP_027242519.1

38. 3-hydroxyacyl-CoA dehydrogenase (3-oxohexadecanoyl-CoA), EC 1.1.1.35
   (S)-3-Hydroxyhexadecanoyl-CoA + Nicotinamide adenine dinucleotide → 3-Oxohexadecanoyl-CoA + H+ + Nicotinamide adenine dinucleotide - reduced  (cytosol)
   Genes: WP_027240471.1 or WP_027240634.1

39. Acetyl-CoA acyltransferase (hexadecanoyl-CoA), (r)
   3-Oxooctadecanoyl-CoA + Coenzyme A ⇌ Acetyl-CoA + Palmitoyl-CoA (n-C16:0CoA)  (cytosol)
   Genes: WP_027239881.1

40. Acetyl-CoA carboxylase, EC 6.4.1.2
   Acetyl-CoA + ATP + Bicarbonate → ADP + H+ + Malonyl-CoA + Phosphate  (cytosol)
   Genes: WP_027239933.1 and WP_027239934.1 and WP_027241699.1 and WP_027242386.1

41. Malonyl-CoA-ACP transacylase, EC 2.3.1.86
   Acyl carrier protein + Malonyl-CoA ⇌ Coenzyme A + Malonyl-[acyl-carrier protein]  (cytosol)
   Genes: WP_027240520.1 or (WP_009808171.1 and WP_027240520.1)

42. Fatty acid biosynthesis (n-C12:0)
   Acetoacetyl-ACP + 14 H+ + 4 Malonyl-[acyl-carrier protein] + 10 Nicotinamide adenine dinucleotide phosphate - reduced → 4 Acyl carrier protein + 4 CO2 + Dodecanoyl-ACP (n-C12:0ACP) + 5 H2O + 10 Nicotinamide adenine dinucleotide phosphate  (cytosol)
   Genes: (WP_027239124.1 and WP_027239126.1 and WP_027240376.1 and WP_027240519.1) or (WP_027239124.1 and WP_027240109.1 and WP_027240376.1 and WP_027240519.1) or (WP_027239126.1 and WP_027240376.1 and WP_027240517.1 and WP_027240519.1) or (WP_027240109.1 and WP_027240376.1 and WP_027240517.1 and WP_027240519.1)

43. Acetyl-CoA ACP transacylase, EC 2.3.1.86
   Acyl carrier protein + Acetyl-CoA ⇌ Acetyl-ACP + Coenzyme A  (cytosol)
   Genes: WP_027238954.1 or WP_027239124.1 or WP_027240517.1 or WP_027240641.1 or (WP_009808171.1 and WP_027240641.1)

44. Beta-ketoacyl-ACP synthase, EC 2.3.1.86
   Acetyl-ACP + H+ + Malonyl-[acyl-carrier protein] → Acyl carrier protein + Acetoacetyl-ACP + CO2  (cytosol)
   Genes: WP_027238954.1 or WP_027239124.1 or WP_027240354.1 or WP_027240517.1 or WP_027240641.1 or (WP_027240354.1 and WP_027240641.1)

45. Fatty acid biosynthesis (n-C14:0)
   Acetoacetyl-ACP + 17 H+ + 5 Malonyl-[acyl-carrier protein] + 12 Nicotinamide adenine dinucleotide phosphate - reduced → 5 Acyl carrier protein + 5 CO2 + 6 H2O + Myristoyl-ACP (n-C14:0ACP) + 12 Nicotinamide adenine dinucleotide phosphate  (cytosol)
   Genes: (WP_027239124.1 and WP_027239126.1 and WP_027240376.1 and WP_027240519.1) or (WP_027239124.1 and WP_027240109.1 and WP_027240376.1 and WP_027240519.1) or (WP_027239126.1 and WP_027240376.1 and WP_027240517.1 and WP_027240519.1) or (WP_027240109.1 and WP_027240376.1 and WP_027240517.1 and WP_027240519.1)

46. Fatty acid biosynthesis (n-C14:1)
   Acetoacetyl-ACP + 16 H+ + 5 Malonyl-[acyl-carrier protein] + 11 Nicotinamide adenine dinucleotide phosphate - reduced → 5 Acyl carrier protein + 5 CO2 + 6 H2O + 11 Nicotinamide adenine dinucleotide phosphate + Cis-tetradec-7-enoyl-[acyl-carrier protein] (n-C14:1)  (cytosol)
   Genes: WP_027239124.1 and WP_027239126.1 and WP_027240109.1 and WP_027240376.1 and WP_027240519.1

47. Fatty acid biosynthesis (n-C16:0)
   Acetoacetyl-ACP + 20 H+ + 6 Malonyl-[acyl-carrier protein] + 14 Nicotinamide adenine dinucleotide phosphate - reduced → 6 Acyl carrier protein + 6 CO2 + 7 H2O + 14 Nicotinamide adenine dinucleotide phosphate + Palmitoyl-ACP (n-C16:0ACP)  (cytosol)
   Genes: (WP_027239124.1 and WP_027239126.1 and WP_027240376.1 and WP_027240519.1) or (WP_027239124.1 and WP_027240109.1 and WP_027240376.1 and WP_027240519.1) or (WP_027239126.1 and WP_027240376.1 and WP_027240517.1 and WP_027240519.1) or (WP_027240109.1 and WP_027240376.1 and WP_027240517.1 and WP_027240519.1)

48. Fatty acid biosynthesis (n-C16:1)
   Acetoacetyl-ACP + 19 H+ + 6 Malonyl-[acyl-carrier protein] + 13 Nicotinamide adenine dinucleotide phosphate - reduced → 6 Acyl carrier protein + 6 CO2 + 7 H2O + Cis-hexadec-9-enoyl-[acyl-carrier protein] (n-C16:1) + 13 Nicotinamide adenine dinucleotide phosphate  (cytosol)
   Genes: WP_027239124.1 and WP_027239126.1 and WP_027240109.1 and WP_027240376.1 and WP_027240519.1

49. Fatty acid biosynthesis (n-C18:1)
   Acetoacetyl-ACP + 22 H+ + 7 Malonyl-[acyl-carrier protein] + 15 Nicotinamide adenine dinucleotide phosphate - reduced → 7 Acyl carrier protein + 7 CO2 + 8 H2O + 15 Nicotinamide adenine dinucleotide phosphate + Cis-octadec-11-enoyl-[acyl-carrier protein] (n-C18:1)  (cytosol)
   Genes: WP_027239124.1 and WP_027239126.1 and WP_027240109.1 and WP_027240376.1 and WP_027240517.1 and WP_027240519.1

50. 3-hydroxy-myristoyl-ACP synthesis
   Dodecanoyl-ACP (n-C12:0ACP) + 2 H+ + Malonyl-[acyl-carrier protein] + Nicotinamide adenine dinucleotide phosphate - reduced → (R)-3-Hydroxytetradecanoyl-[acyl-carrier protein] + Acyl carrier protein + CO2 + Nicotinamide adenine dinucleotide phosphate  (cytosol)
   Genes: (WP_027239124.1 and WP_027240519.1) or (WP_027240517.1 and WP_027240519.1) or (WP_027238519.1 and WP_027240354.1 and WP_027240641.1) or (WP_027240354.1 and WP_027240641.1 and WP_027241534.1)

51. Beta-ketoacyl-ACP synthase (2), EC 2.3.1.180
   Acetyl-CoA + H+ + Malonyl-[acyl-carrier protein] → Acetoacetyl-ACP + CO2 + Coenzyme A  (cytosol)
   Genes: WP_027238954.1 or WP_027240517.1 or WP_027240641.1 or (WP_027240354.1 and WP_027240641.1)

52. Malonyl-ACP decarboxylase, EC 4.1.1.87
   H+ + Malonyl-[acyl-carrier protein] → Acetyl-ACP + CO2  (cytosol)
   Genes: WP_027238954.1 or WP_027239124.1 or WP_027240354.1 or WP_027240517.1 or WP_027240641.1

53. Acetyl-CoA C-acyltransferase (decanoyl-CoA) (r), EC 2.3.1.9
   3-Oxododecanoyl-CoA + Coenzyme A → Acetyl-CoA + Decanoyl-CoA (n-C10:0CoA)  (cytosol)
   Genes: WP_027239881.1

54. 3-hydroxyacyl-CoA dehydrogenase (3-oxododecanoyl-CoA), EC 1.1.1.35
   3-Oxododecanoyl-CoA + H+ + Nicotinamide adenine dinucleotide - reduced ⇌ (S)-3-Hydroxydodecanoyl-CoA + Nicotinamide adenine dinucleotide  (cytosol)
   Genes: WP_027238430.1 or WP_027238798.1 or WP_027242519.1

55. 3-hydroxyacyl-CoA dehydrogenase (3-oxododecanoyl-CoA), EC 1.1.1.35
   (S)-3-Hydroxydodecanoyl-CoA + Nicotinamide adenine dinucleotide → 3-Oxododecanoyl-CoA + H+ + Nicotinamide adenine dinucleotide - reduced  (cytosol)
   Genes: WP_027240471.1 or WP_027240634.1

56. 3-hydroxyacyl-CoA dehydrogenase (3-oxooctadecanoyl-CoA), peroxisomal, EC 1.1.1.35
   3-Oxooctadecanoyl-CoA + H+ + Nicotinamide adenine dinucleotide - reduced ⇌ (S)-3-Hydroxyoctadecanoyl-CoA + Nicotinamide adenine dinucleotide  (cytosol)
   Genes: WP_027238430.1 or WP_027242519.1

57. 3-hydroxyacyl-CoA dehydrogenase (3-oxooctadecanoyl-CoA), EC 1.1.1.35
   (S)-3-Hydroxyoctadecanoyl-CoA + Nicotinamide adenine dinucleotide → 3-Oxooctadecanoyl-CoA + H+ + Nicotinamide adenine dinucleotide - reduced  (cytosol)
   Genes: WP_027240471.1

Genes: WP_027238509.1, WP_027238802.1, WP_027239881.1, WP_027241451.1, WP_027241467.1, WP_027241533.1, WP_027239933.1, WP_027239934.1, WP_027241699.1, WP_027242386.1, WP_027238505.1, WP_027238799.1, WP_027239276.1, WP_027240284.1, WP_027240318.1, WP_027240472.1, WP_036783938.1, WP_036784107.1, WP_027238954.1, WP_027239124.1, WP_027240517.1, WP_027240641.1, WP_009808171.1, WP_027239126.1, WP_027240376.1, WP_027240519.1, WP_027240109.1, WP_027238528.1, WP_027238543.1, WP_027238567.1, WP_027240124.1, WP_027240471.1, WP_036784110.1, WP_051360495.1, WP_027238798.1, WP_027241452.1, WP_027241988.1, WP_027238430.1, WP_027242519.1, WP_027240634.1, WP_027240354.1, WP_027238519.1, WP_027241534.1, WP_027242282.1, WP_027240520.1

Subsystem: Membrane Lipid Metabolism